Organism: Monopterus albus. Proteins placed by automatic annotation (unreviewed entries).

Member: cytochrome-c oxidase (EC 7.1.1.9). Genes: ENSMALG00000000017.1 (Q94SG6), COI (A0A0F6QHD7)
  4 Fe(II)-[cytochrome c] + O2 + 8 H(+)(in) = 4 Fe(III)-[cytochrome c] + 2 H2O + 4 H(+)(out) [RHEA:11436]
Other members. Genes: ENSMALG00000000760.1 (A0A3Q3IDP4), ENSMALG00000002652.1 (A0A3Q3IJJ5), ENSMALG00000007073.1 (A0A3Q3IWR8), ENSMALG00000009443.1 (A0A3Q3J4N6), ENSMALG00000009585.1 (A0A3Q3J508), ENSMALG00000010270.1 (A0A3Q3J7P4), ENSMALG00000007131.1 (A0A3Q3J962), ENSMALG00000008626.1 (A0A3Q3JEE6), ENSMALG00000013577.1 (A0A3Q3JS52), ENSMALG00000017985.1 (A0A3Q3JZS6), ENSMALG00000006737.1 (A0A3Q3QCJ3)

Pathway: oxidative phosphorylation (energy metabolism) in Monopterus albus.
